Organism: Moellerella wisconsensis ATCC 35017. Proteins placed by automatic annotation (unreviewed entries).

Sub-pathway: 2-amino-4-hydroxy-6-hydroxymethyl-7,8-dihydropteridine diphosphate from 7,8-dihydroneopterin triphosphate
Step 3 of 4: dihydroneopterin aldolase (EC 4.1.2.25); 7,8-dihydroneopterin epimerase (EC 5.1.99.8). Genes: M992_0127 (A0A0N0ICE2)
  7,8-dihydroneopterin = 6-hydroxymethyl-7,8-dihydropterin + glycolaldehyde [RHEA:10540]
  7,8-dihydroneopterin = 7,8-dihydromonapterin [RHEA:45328]

Sub-pathway: 7,8-dihydrofolate from 2-amino-4-hydroxy-6-hydroxymethyl-7,8-dihydropteridine diphosphate and 4-aminobenzoate
Step 1 of 2: dihydropteroate synthase (EC 2.5.1.15). Genes: M992_0343 (A0A0N0IBV6)
  (7,8-dihydropterin-6-yl)methyl diphosphate + 4-aminobenzoate = 7,8-dihydropteroate + diphosphate [RHEA:19949]
Step 2 of 2: tetrahydrofolate synthase (EC 6.3.2.17); dihydrofolate synthase (EC 6.3.2.12). Genes: M992_1599 (A0A0N0IAK0)
  (6S)-5,6,7,8-tetrahydrofolyl-(gamma-L-Glu)(n) + L-glutamate + ATP = (6S)-5,6,7,8-tetrahydrofolyl-(gamma-L-Glu)(n+1) + ADP + phosphate + H(+) [RHEA:10580]
  7,8-dihydropteroate + L-glutamate + ATP = 7,8-dihydrofolate + ADP + phosphate + H(+) [RHEA:23584]
  (6R)-5,10-methylenetetrahydrofolyl-(gamma-L-Glu)(n) + L-glutamate + ATP = (6R)-5,10-methylenetetrahydrofolyl-(gamma-L-Glu)(n+1) + ADP + phosphate + H(+) [RHEA:51912]
  10-formyltetrahydrofolyl-(gamma-L-Glu)(n) + L-glutamate + ATP = 10-formyltetrahydrofolyl-(gamma-L-Glu)(n+1) + ADP + phosphate + H(+) [RHEA:51904]

Sub-pathway: 5,6,7,8-tetrahydrofolate from 7,8-dihydrofolate
Step 1 of 1: dihydrofolate reductase (EC 1.5.1.3). Genes: M992_0107 (A0A0N0ICD4)
  (6S)-5,6,7,8-tetrahydrofolate + NADP(+) = 7,8-dihydrofolate + NADPH + H(+) [RHEA:15009]

Not placed at a step:
Other members. Genes: M992_1190 (A0A0N0IAT4)

Pathway: tetrahydrofolate biosynthesis (cofactor biosynthesis) in Moellerella wisconsensis ATCC 35017.
